Pathway: Phenylalanine, tyrosine and tryptophan biosynthesis - Intrasporangium calvum
KEGG pathway ica00400
Organism: Intrasporangium calvum (Prokaryotes > Bacteria > Actinomycetota > Intrasporangium)
Genes are placed on KEGG's reference pathway by orthology. The organism may not use every step.
Only part of this genome's gene assignments is listed here.
Class: Metabolism > Amino acid metabolism

[Tryptophan biosynthesis, chorismate => tryptophan (module M00023, partly present)]
1) Chorismate => Anthranilate. Chorismate + Ammonia <=> Anthranilate + Pyruvate + H2O (R00985, EC 4.1.3.27). Catalysed by anthranilate synthase component I: Intca_1637. Alternatively: Chorismate + L-Glutamine <=> Anthranilate + Pyruvate + L-Glutamate (R00986, EC 4.1.3.27). Catalysed by anthranilate synthase component I: Intca_1637.
2) Anthranilate <=> N-(5-Phospho-D-ribosyl)anthranilate. N-(5-Phospho-D-ribosyl)anthranilate + Diphosphate <=> Anthranilate + 5-Phospho-alpha-D-ribose 1-diphosphate (R01073, EC 2.4.2.18). Catalysed by anthranilate phosphoribosyltransferase: Intca_1980.
3) N-(5-Phospho-D-ribosyl)anthranilate <=> 1-(2-Carboxyphenylamino)-1-deoxy-D-ribulose 5-phosphate (R03509, EC 5.3.1.24). Catalysed by phosphoribosyl isomerase A: Intca_1542.
4) 1-(2-Carboxyphenylamino)-1-deoxy-D-ribulose 5-phosphate <=> Indoleglycerol phosphate. 1-(2-Carboxyphenylamino)-1-deoxy-D-ribulose 5-phosphate <=> Indoleglycerol phosphate + CO2 + H2O (R03508, EC 4.1.1.48). Catalysed by indole-3-glycerol phosphate synthase: Intca_1640.
5) Indoleglycerol phosphate <=> L-Tryptophan. L-Serine + Indoleglycerol phosphate <=> L-Tryptophan + D-Glyceraldehyde 3-phosphate + H2O (R02722, EC 4.2.1.20). Catalysed by tryptophan synthase alpha chain: Intca_1642; tryptophan synthase beta chain: Intca_1641.

[Shikimate pathway, phosphoenolpyruvate + erythrose-4P => chorismate (module M00022, partly present)]
1) Phosphoenolpyruvate + D-Erythrose 4-phosphate => 2-Dehydro-3-deoxy-D-arabino-heptonate 7-phosphate. Phosphoenolpyruvate + D-Erythrose 4-phosphate + H2O <=> 2-Dehydro-3-deoxy-D-arabino-heptonate 7-phosphate + Orthophosphate (R01826, EC 2.5.1.54). Catalysed by 3-deoxy-7-phosphoheptulonate synthase: Intca_1966.
2) 2-Dehydro-3-deoxy-D-arabino-heptonate 7-phosphate => 3-Dehydroquinate. Reaction R03083.
3) 3-Dehydroquinate <=> 3-Dehydroshikimate. 3-Dehydroquinate <=> 3-Dehydroshikimate + H2O (R03084, EC 4.2.1.10). Catalysed by 3-dehydroquinate dehydratase II: Intca_1595.
4) 3-Dehydroshikimate <=> Shikimate. Reaction R02413.
5) Shikimate => Shikimate 3-phosphate. ATP + Shikimate <=> ADP + Shikimate 3-phosphate (R02412, EC 2.7.1.71). Catalysed by shikimate kinase: Intca_1593.
6) Shikimate 3-phosphate <=> 5-O-(1-Carboxyvinyl)-3-phosphoshikimate. Phosphoenolpyruvate + Shikimate 3-phosphate <=> Orthophosphate + 5-O-(1-Carboxyvinyl)-3-phosphoshikimate (R03460, EC 2.5.1.19). Catalysed by 3-phosphoshikimate 1-carboxyvinyltransferase: Intca_2532.
7) 5-O-(1-Carboxyvinyl)-3-phosphoshikimate => Chorismate. 5-O-(1-Carboxyvinyl)-3-phosphoshikimate <=> Chorismate + Orthophosphate (R01714, EC 4.2.3.5). Catalysed by chorismate synthase: Intca_1592.

[Phenylalanine biosynthesis, chorismate => phenylpyruvate => phenylalanine (module M00024, partly present)]
1) Chorismate <=> Prephenate (R01715, EC 5.4.99.5). Catalysed by chorismate mutase: Intca_2305.
2) Prephenate => Phenylpyruvate. Prephenate <=> Phenylpyruvate + H2O + CO2 (R01373, EC 4.2.1.51). Catalysed by prephenate dehydratase: Intca_0172.
3) Phenylpyruvate <=> L-Phenylalanine. L-Phenylalanine + 2-Oxoglutarate <=> Phenylpyruvate + L-Glutamate (R00694, EC 2.6.1.9). Catalysed by histidinol-phosphate aminotransferase: Intca_0247, Intca_1539.

[Tyrosine biosynthesis, chorismate => HPP => tyrosine (module M00025, partly present)]
1) Chorismate <=> Prephenate. Reaction R01715 (Intca_2305), as in step 1 of module M00024.
2) Prephenate <=> 3-(4-Hydroxyphenyl)pyruvate. Prephenate + NAD+ <=> 3-(4-Hydroxyphenyl)pyruvate + CO2 + NADH + H+ (R01728, EC 1.3.1.12). Catalysed by prephenate dehydrogenase: Intca_1836.
3) 3-(4-Hydroxyphenyl)pyruvate <=> L-Tyrosine. L-Tyrosine + 2-Oxoglutarate <=> 3-(4-Hydroxyphenyl)pyruvate + L-Glutamate (R00734, EC 2.6.1.9). Catalysed by histidinol-phosphate aminotransferase: Intca_0247, Intca_1539.

[Further reactions]
L-Arogenate => L-Phenylalanine. L-Arogenate <=> L-Phenylalanine + H2O + CO2 (R00691, EC 4.2.1.51). Catalysed by prephenate dehydratase: Intca_0172.
Indoleglycerol phosphate <=> Indole. Indoleglycerol phosphate <=> Indole + D-Glyceraldehyde 3-phosphate (R02340, EC 4.2.1.20). Catalysed by tryptophan synthase alpha chain: Intca_1642; tryptophan synthase beta chain: Intca_1641.
Indole => L-Tryptophan. L-Serine + Indole <=> L-Tryptophan + H2O (R00674, EC 4.2.1.20). Catalysed by tryptophan synthase alpha chain: Intca_1642; tryptophan synthase beta chain: Intca_1641.
